Cross-presentation of particulate exogenous antigens (phagosomes)

Organism: Xenopus tropicalis
Source: Reactome R-XTR-1236973; GO: antigen processing and presentation of exogenous peptide antigen via MHC class I, TAP-dependent (GO:0002479)

Inferred computationally, by protein orthology, from the curated human pathway; names of forms and residue numbers follow that pathway's proteins.

Parent pathway: Antigen processing-Cross presentation

PMID: 18572095, 18268517, 20171863, 20028659

Steps, following the curated links (steps without a link are placed after those that make their inputs):

1. Interaction of particulate antigens with dendritic cell receptors
Exogenous Particulate antigen (Ag) [extracellular region] + DC receptors recognizing apoptotic cells [plasma membrane] => Particulate Ag:DC receptors [plasma membrane]
Where:
  DC receptors recognizing apoptotic cells = any of 4xPalmC-CD36, Integrin alphaVbeta5
  4xPalmC-CD36: with S-palmitoyl-L-cysteine at 3, S-palmitoyl-L-cysteine at 464, S-palmitoyl-L-cysteine at 466, S-palmitoyl-L-cysteine at 7
  Integrin alphaVbeta5 = complex of ITGAV(31-1048), ITGB5
  Particulate Ag:DC receptors = complex of Exogenous Particulate antigen (Ag), DC receptors recognizing apoptotic cells
PMID: 1688647, 18331591, 9523111, 8901603, 18268517, 1383273, 7678924, 9763615
Followed by: step 2

2. Engulfment of particulate antigen into phagocytic vesicle
Particulate Ag:DC receptors [plasma membrane] => DC receptors recognizing apoptotic cells [phagocytic vesicle] + Exogenous Particulate antigen (Ag) [phagocytic vesicle]
PMID: 18331591, 10358769

3. Alkalization of the phagosomal lumen by NOX2
2 O2 + NADPH => NADP+ + 2 O2.- + H+
Location: phagolysosome
Catalyst: NOX2 complex [phagocytic vesicle membrane], superoxide-generating NAD(P)H oxidase activity (EC 1.6.3)
Where:
  O2.- = superoxide
  NOX2 complex = complex of phospho-ncf4, phospho-ncf2, phospho-ncf1 {O-phospho-L-serine at 303, O-phospho-L-serine at 304, O-phospho-L-serine at 320, O-phospho-L-serine at 328, O-phospho-L-serine at 345, O-phospho-L-serine at 348}, flavocytochrome b558 catalytic core
  phospho-ncf4: with O-phospho-L-threonine at 154, O-phospho-L-serine at 315
  phospho-ncf2: with O-phospho-L-threonine at 233
  flavocytochrome b558 catalytic core = complex of CYBA, CYBB
PMID: 18682599, 9804763, 17351642, 17850487, 8089108, 20171863, 16839887, 19217269

Genes (8): cd36, cyba, cybb, itgav, itgb5, ncf1, ncf2, ncf4